# Sulfur relay system - Campylobacter lari RM2100
KEGG pathway cla04122
Organism: Campylobacter lari RM2100 (Prokaryotes > Bacteria > Campylobacterota > Campylobacter)
Derived from the reference map by orthology, which does not show that the pathway is active here.
Class: Genetic Information Processing > Folding, sorting and degradation

[Interactions and regulation (reference wiring, genes placed by orthology)]
moaD activates moaE.
thiS activates thiF.

[Genes]
iscS (CLA_1485): cysteine desulfurase/aminotransferase (IscS/NifS) [K04487; EC 2.8.1.7]
mnmA (CLA_0240): tRNA U34 2-thiouridylase [K00566; EC 2.8.1.13]
CLA_1497: putative tRNA(5-methylaminomethyl-2-thiouridylate) methyltransferase [K00566; EC 2.8.1.13]
moaE (CLA_0351): molybdopterin synthase, large subunit [K03635; EC 2.8.1.12]
moaA (CLA_1425): molybdenum cofactor biosynthesis protein A [K03639; EC 4.1.99.22]
moaD (CLA_0352): molybdopterin synthase, small subunit [K03636]
moaC (CLA_0145): molybdenum cofactor biosynthesis protein C [K03637; EC 4.6.1.17]
mogA (CLA_0700): molybdopterin adenylyltransferase [K03831; EC 2.7.7.75]
thiS (CLA_1149): thiamin biosynthesis protein [K03154]
thiF (CLA_1148): ThiS adenylyltransferase [K03148; EC 2.7.7.73]
